Protein modification > phosphorylation > protein serine/threonine phosphatase superfamily > PPP Fe-Zn-dependent phosphatase families > PP1-class phosphatase
Zoysia japonica ssp. nagirizaki, MapMan bin assignment (PLAZA 5.0)

Identifier: 18.4.25.1.1
Parent bin: Protein modification > phosphorylation > protein serine/threonine phosphatase superfamily > PPP Fe-Zn-dependent phosphatase families

Genes assigned to this bin (5):
Zjn_sc00002.1.g06760.1.sm.mkhc, Zjn_sc00003.1.g05390.1.sm.mkhc, Zjn_sc00007.1.g00700.1.am.mkhc, Zjn_sc00015.1.g02750.1.am.mk, Zjn_sc00066.1.g00660.1.am.mkhc
